Tricarboxylic acid cycle in Corynebacterium diphtheriae NCTC 13129

Class: Carbohydrate metabolism. Proteins placed by automatic annotation (unreviewed entries).

Sub-pathway: (S)-malate from fumarate
Step 1 of 1: fumarate hydratase (EC 4.2.1.2). Genes: fumC (DIP0938, Q6NI41)
  (S)-malate = fumarate + H2O [RHEA:12460]

Sub-pathway: isocitrate from oxaloacetate
Step 1 of 2: citrate synthase (unknown stereospecificity) (EC 2.3.3.16); citrate (Si)-synthase (EC 2.3.3.1). Genes: gltA (DIP0785, Q6NIJ0)
  oxaloacetate + acetyl-CoA + H2O = citrate + CoA + H(+) [RHEA:16845]

Sub-pathway: succinyl-CoA from 2-oxoglutarate (dehydrogenase route)
Step 1 of 1: dihydrolipoyllysine-residue succinyltransferase (EC 2.3.1.61); oxoglutarate dehydrogenase (succinyl-transferring) (EC 1.2.4.2). Genes: odhA (DIP1002, Q6NHX8)
  N(6)-[(R)-dihydrolipoyl]-L-lysyl-[protein] + succinyl-CoA = N(6)-[(R)-S(8)-succinyldihydrolipoyl]-L-lysyl-[protein] + CoA [RHEA:15213]
  N(6)-[(R)-lipoyl]-L-lysyl-[protein] + 2-oxoglutarate + H(+) = N(6)-[(R)-S(8)-succinyldihydrolipoyl]-L-lysyl-[protein] + CO2 [RHEA:12188]
